A KEGG organism pathway
Organism: Moorena producens (Prokaryotes > Bacteria > Cyanobacteriota > Moorena)
Derived from the reference map by orthology, which does not show that the pathway is active here.

Interactions and regulation (reference wiring, genes placed by orthology)
  Orthophosphate is linked to the complex of BJP34_25740 [pstB]/BJP34_05425 [pstB]/BJP34_15650 [pstB] + BJP34_25745 [pstA]/BJP34_05420 [pstA]/BJP34_15645 [pstA] + BJP34_25750 [pstC]/BJP34_05415 [pstC]/BJP34_15640 [pstC] + BJP34_01065 [pstS] group (BJP34_01065 [pstS], BJP34_25755 [pstS], BJP34_25955 [pstS], BJP34_25965 [pstS], BJP34_05410 [pstS], BJP34_15635 [pstS]) (relation type not given).
  Nitrate/Nitrite/Cyanate is linked to the complex of BJP34_03905 [nrtC] + BJP34_03890 [nrtB] + BJP34_03885 [nrtA]/BJP34_10810 [nrtA] (relation type not given).
  Orthophosphoric monoester is linked to the complex of BJP34_07005 [phnC] + BJP34_07000 [phnE]/BJP34_16305 [phnE] + BJP34_07015 [phnD] (relation type not given).
  Lipopolysaccharide is linked to the complex of BJP34_13555 [wzt]/BJP34_26885 [wzt]/BJP34_34930 [wzt] + BJP34_13550 [wzm]/BJP34_26880 [wzm]/BJP34_34925 [wzm] (relation type not given).
  Lipo-oligosaccharide is linked to the complex of BJP34_21680 [nodI] + BJP34_21685 [nodJ] (relation type not given).
  Spermidine/Putrescine is linked to the complex of BJP34_10435 [potA] + BJP34_10425 [potB] + BJP34_10430 [potD] (relation type not given).
  Fe3+ is linked to the complex of BJP34_19585 [afuC] + BJP34_23725 [afuB] + BJP34_23720 [afuA] (relation type not given).
  Molybdate is linked to BJP34_25450 [modA] (relation type not given).
  L-Amino acid is linked to the complex of BJP34_16480 [aapP] + BJP34_16490 [aapM] + BJP34_16495 [aapQ] + BJP34_16500 [aapJ] (relation type not given).
  Lipopolysaccharide is linked to the complex of BJP34_28320 [lptB] + BJP34_28325 [lptG]/BJP34_30835 [lptG] (relation type not given).
  Maltose/Maltodextrin is linked to BJP34_17750 [msmX]/BJP34_19705 [msmX] (relation type not given).
  Betaine/Choline/L-Proline is linked to the complex of BJP34_25935 [proV] + BJP34_25930 [proW]/BJP34_20205 [proW] + BJP34_17800 [proX] group (BJP34_17800 [proX], BJP34_24860 [proX], BJP34_24875 [proX], BJP34_33080 [proX]) (relation type not given).
  Galactose oligosaccharide/Cyclomaltodextrin/Maltodextrin is linked to BJP34_17750 [msmX]/BJP34_19705 [msmX] (relation type not given).
  L-Valine/L-Leucine/L-Isoleucine is linked to BJP34_14550 [livK] (relation type not given).
  Melibiose/Raffinose/Isomaltotriose is linked to BJP34_17750 [msmX]/BJP34_19705 [msmX] (relation type not given).
  Mannitol/D-Sorbitol is linked to BJP34_17750 [msmX]/BJP34_19705 [msmX] (relation type not given).
  Urea is linked to the complex of BJP34_12085 [urtE] + BJP34_12080 [urtD] + BJP34_12070 [urtC] + BJP34_12065 [urtB] + BJP34_12060 [urtA] (relation type not given).
  Sucrose/Maltose/alpha,alpha-Trehalose is linked to the complex of BJP34_25625 [aglE] + BJP34_17750 [msmX]/BJP34_19705 [msmX] + BJP34_25610 [aglG] + BJP34_25615 [aglF] (relation type not given).
  alpha,alpha-Trehalose/Maltose is linked to the complex of BJP34_17775 [thuF] + BJP34_17780 [thuE] (relation type not given).
  Cellobiose is linked to BJP34_17750 [msmX]/BJP34_19705 [msmX] (relation type not given).
  alpha-1,5-L-Arabinobiose/alpha-1,5-L-Arabinotriose/alpha-1,5-L-Arabinotetraose is linked to BJP34_17750 [msmX]/BJP34_19705 [msmX] (relation type not given).
  Chitobiose is linked to BJP34_17750 [msmX]/BJP34_19705 [msmX] (relation type not given).
  Phospholipid is linked to the complex of BJP34_17025 [mlaF] + BJP34_34555 [mlaE] + BJP34_32545 [mlaD] (relation type not given).
  D-Glucose/D-Mannose is linked to BJP34_17750 [msmX]/BJP34_19705 [msmX] (relation type not given).
  Cobalt ion is linked to the complex of BJP34_02185 [cbiQ] + BJP34_35310 [cbiM] + BJP34_02180 [cbiO] (relation type not given).
  Nickel is linked to the complex of BJP34_02185 [cbiQ] + BJP34_35310 [cbiM] + BJP34_02180 [cbiO] (relation type not given).
  Biotin is linked to BJP34_15625 [bioY] (relation type not given).
  Biotin is linked to the complex of BJP34_20270 [ecfT] + BJP34_04910 [ecfA1] + BJP34_15625 [bioY] + BJP34_17970 [ecfA2] (relation type not given).

Genes
  BJP34_03885: taurine ABC transporter substrate-binding protein [K15576]
  BJP34_10810: nitrate transport protein, NrtC-like protein [K15576]
  BJP34_03890: nitrate ABC transporter, permease protein [K15577]
  BJP34_03905: sulfate ABC transporter ATP-binding protein [K15578; EC 7.3.2.4]
  BJP34_25450: molybdate ABC transporter substrate-binding protein [K02020]
  BJP34_23720: Fe(3+) ABC transporter substrate-binding protein [K02012]
  BJP34_23725: iron ABC transporter permease [K02011]
  BJP34_19585: ABC transporter ATP-binding protein [K02010; EC 7.2.2.7]
  BJP34_10430: polyamine ABC transporter substrate-binding protein [K11069]
  BJP34_10425: polyamine ABC transporter permease [K11071]
  BJP34_10435: spermidine/putrescine ABC transporter ATP-binding protein [K11072; EC 7.6.2.11]
  BJP34_17800: glycine betaine ABC transporter substrate-binding protein [K02002]
  BJP34_24860: glycine betaine ABC transporter substrate-binding protein [K02002]
  BJP34_24875: glycine betaine ABC transporter substrate-binding protein [K02002]
  BJP34_33080: glycine betaine ABC transporter substrate-binding protein [K02002]
  BJP34_25930: glycine betaine ABC transporter substrate-binding protein [K02001]
  BJP34_20205: glycine betaine ABC transporter substrate-binding protein [K02001]
  BJP34_25935: glycine/betaine ABC transporter ATP-binding protein [K02000; EC 7.6.2.9]
  BJP34_17750: sugar ABC transporter ATP-binding protein [K10112; EC 7.5.2.-]
  BJP34_19705: sugar ABC transporter ATP-binding protein [K10112; EC 7.5.2.-]
  BJP34_25625: ABC transporter substrate-binding protein [K10232]
  BJP34_25615: ABC transporter [K10233]
  BJP34_25610: sugar ABC transporter permease [K10234]
  BJP34_17780: ABC transporter substrate-binding protein [K10236]
  BJP34_17775: sugar ABC transporter permease [K10237]
  BJP34_32545: chemotaxis protein [K02067]
  BJP34_34555: ABC transporter permease [K02066]
  BJP34_17025: ABC transporter ATP-binding protein [K02065]
  BJP34_01065: phosphate ABC transporter substrate-binding protein [K02040]
  BJP34_25755: protein sphX [K02040]
  BJP34_25955: phosphate ABC transporter substrate-binding protein PstS [K02040]
  BJP34_25965: phosphate ABC transporter substrate-binding protein PstS [K02040]
  BJP34_05410: ABC transporter substrate-binding protein [K02040]
  BJP34_15635: phosphate-binding protein [K02040]
  BJP34_25750: phosphate ABC transporter permease subunit PstC [K02037]
  BJP34_05415: phosphate ABC transporter permease subunit PstC [K02037]
  BJP34_15640: phosphate ABC transporter permease subunit PstC [K02037]
  BJP34_25745: phosphate ABC transporter, permease protein PstA [K02038]
  BJP34_05420: phosphate ABC transporter, permease protein PstA [K02038]
  BJP34_15645: phosphate ABC transporter, permease protein PstA [K02038]
  BJP34_25740: phosphate ABC transporter ATP-binding protein [K02036; EC 7.3.2.1]
  BJP34_05425: phosphate ABC transporter ATP-binding protein [K02036; EC 7.3.2.1]
  BJP34_15650: phosphate ABC transporter ATP-binding protein [K02036; EC 7.3.2.1]
  BJP34_07015: putative selenate ABC transporter substrate-binding protein [K02044]
  BJP34_07000: phosphate ABC transporter permease [K02042]
  BJP34_16305: hypothetical protein [K02042]
  BJP34_07005: ABC transporter ATP-binding protein [K02041; EC 7.3.2.2]
  BJP34_16500: amino acid ABC transporter substrate-binding protein [K09969]
  BJP34_16495: amino acid ABC transporter permease [K09970]
  BJP34_16490: amino acid ABC transporter permease [K09971]
  BJP34_16480: amino acid ABC transporter ATP-binding protein [K09972; EC 7.4.2.1]
  BJP34_14550: ABC transporter substrate-binding protein [K01999]
  BJP34_12060: urea ABC transporter substrate-binding protein [K11959]
  BJP34_12065: branched-chain amino acid ABC transporter permease [K11960]
  BJP34_12070: urea ABC transporter permease subunit UrtC [K11961]
  BJP34_12080: urea ABC transporter ATP-binding protein UrtD [K11962]
  BJP34_12085: urea ABC transporter ATP-binding subunit UrtE [K11963]
  BJP34_35310: cobalamin biosynthesis protein CbiM [K02007]
  BJP34_02185: cobalt ECF transporter T component CbiQ [K02008]
  BJP34_02180: cobalt ABC transporter ATP-binding protein [K02006]
  BJP34_35305: hypothetical protein [K16915]
  BJP34_15625: biotin transporter BioY [K03523]
  BJP34_20270: hypothetical protein [K16785]
  BJP34_04910: LuxR family transcriptional regulator [K16786; EC 7.-.-.-]
  BJP34_17970: lytic murein transglycosylase [K16787; EC 7.-.-.-]
  BJP34_13550: ABC transporter [K09690]
  BJP34_26880: ABC transporter permease [K09690]
  BJP34_34925: polysialic acid transporter [K09690]
  BJP34_13555: ABC transporter ATP-binding protein [K09691; EC 7.5.2.14]
  BJP34_26885: ATP-binding protein [K09691; EC 7.5.2.14]
  BJP34_34930: ABC transporter ATP-binding protein [K09691; EC 7.5.2.14]
  BJP34_21685: ABC transporter [K09694]
  BJP34_21680: multidrug ABC transporter ATP-binding protein [K09695]
  BJP34_28325: permease [K11720]
  BJP34_30835: permease [K11720]
  BJP34_28320: LPS export ABC transporter ATP-binding protein [K06861; EC 7.5.2.5]
  BJP34_07470: cell division protein [K09811]
  BJP34_20965: cell division ATP-binding protein FtsE [K09812]
  BJP34_24225: ABC transporter ATP-binding protein [K11085; EC 7.5.2.6]
  BJP34_06715: ABC transporter ATP-binding protein [K11085; EC 7.5.2.6]
  BJP34_33790: hypothetical protein [K18889]
  BJP34_21040: long-chain fatty acid--CoA ligase [K18890]
  BJP34_02240: peptidase C39 [K11004]
  BJP34_00530: peptidase C39 [K11004]
  BJP34_27675: peptidase C39 [K11004]
  BJP34_33320: ABC transporter ATP-binding protein [K11004]
  BJP34_13270: peptidase C39 [K11004]
  BJP34_00450: peptidase C39 [K11004]

The pathway described above: ABC transporters - Moorena producens
KEGG pathway mpro02010
Class: Environmental Information Processing > Membrane transport
